A KEGG organism pathway
Organism: Candidatus Sulfurimonas baltica (Prokaryotes > Bacteria > Campylobacterota > Sulfurimonas)
Derived from the reference map by orthology, which does not show that the pathway is active here.

[Reactions]
- L-Aspartate => 4-Phospho-L-aspartate. ATP + L-Aspartate <=> ADP + 4-Phospho-L-aspartate (R00480, EC 2.7.2.4). Catalysed by aspartate kinase: HUE88_10140.
- Sulfate => Adenylyl sulfate. ATP + Sulfate <=> Diphosphate + Adenylyl sulfate (R00529, EC 2.7.7.4). Catalysed by sulfate adenylyltransferase: HUE88_02885.
- Pyruvate + L-Aspartate 4-semialdehyde => (2S,4S)-4-Hydroxy-2,3,4,5-tetrahydrodipicolinate. L-Aspartate 4-semialdehyde + Pyruvate <=> (2S,4S)-4-Hydroxy-2,3,4,5-tetrahydrodipicolinate + H2O (R10147, EC 4.3.3.7). Catalysed by 4-hydroxy-tetrahydrodipicolinate synthase: HUE88_04555.
- (2S,4S)-4-Hydroxy-2,3,4,5-tetrahydrodipicolinate => 2,3,4,5-Tetrahydrodipicolinate. 2,3,4,5-Tetrahydrodipicolinate + NAD+ + H2O <=> (2S,4S)-4-Hydroxy-2,3,4,5-tetrahydrodipicolinate + NADH + H+ (R04198, EC 1.17.1.8). Catalysed by 4-hydroxy-tetrahydrodipicolinate reductase: HUE88_12140.
- (2S,4S)-4-Hydroxy-2,3,4,5-tetrahydrodipicolinate => 2,3,4,5-Tetrahydrodipicolinate. 2,3,4,5-Tetrahydrodipicolinate + NADP+ + H2O <=> (2S,4S)-4-Hydroxy-2,3,4,5-tetrahydrodipicolinate + NADPH + H+ (R04199, EC 1.17.1.8). Catalysed by 4-hydroxy-tetrahydrodipicolinate reductase: HUE88_12140.

[Other genes on the map]
- HUE88_09325: aspartate-semialdehyde dehydrogenase [K00133; EC 1.2.1.11]

This pathway is Monobactam biosynthesis - Candidatus Sulfurimonas baltica.
KEGG pathway sbal00261
Class: Metabolism > Biosynthesis of other secondary metabolites
